L-histidine biosynthesis in Bifidobacterium minimum

Class: Amino-acid biosynthesis. Proteins placed by automatic annotation (unreviewed entries).

Sub-pathway: L-histidine from 5-phospho-alpha-D-ribose 1-diphosphate
Step 1 of 9: ATP phosphoribosyltransferase (EC 2.4.2.17). Genes: hisG (BMIN_0511, A0A087BNL3)
  1-(5-phospho-beta-D-ribosyl)-ATP + diphosphate = 5-phospho-alpha-D-ribose 1-diphosphate + ATP [RHEA:18473]
Step 2 of 9: phosphoribosyl-ATP diphosphatase (EC 3.6.1.31). Genes: hisE (BMIN_0510, A0A087BNL2)
  1-(5-phospho-beta-D-ribosyl)-ATP + H2O = 1-(5-phospho-beta-D-ribosyl)-5'-AMP + diphosphate + H(+) [RHEA:22828]
Step 3 of 9: phosphoribosyl-AMP cyclohydrolase (EC 3.5.4.19); phosphoribosyl-ATP diphosphatase (EC 3.6.1.31). Genes: hisI (BMIN_0503, A0A087BNK5)
  1-(5-phospho-beta-D-ribosyl)-5'-AMP + H2O = 1-(5-phospho-beta-D-ribosyl)-5-[(5-phospho-beta-D-ribosylamino)methylideneamino]imidazole-4-carboxamide [RHEA:20049]
  1-(5-phospho-beta-D-ribosyl)-ATP + H2O = 1-(5-phospho-beta-D-ribosyl)-5'-AMP + diphosphate + H(+) [RHEA:22828]
Step 4 of 9: 1-(5-phosphoribosyl)-5-[(5-phosphoribosylamino)methylideneamino]imidazole-4-carboxamide isomerase (EC 5.3.1.16). Genes: hisA (BMIN_0789, A0A087BPW8)
  1-(5-phospho-beta-D-ribosyl)-5-[(5-phospho-beta-D-ribosylamino)methylideneamino]imidazole-4-carboxamide = 5-[(5-phospho-1-deoxy-D-ribulos-1-ylimino)methylamino]-1-(5-phospho-beta-D-ribosyl)imidazole-4-carboxamide [RHEA:15469]
Step 5 of 9: imidazole glycerol-phosphate synthase (EC 4.3.2.10). Genes: hisF (BMIN_0502, A0A087BNK4)
  5-[(5-phospho-1-deoxy-D-ribulos-1-ylimino)methylamino]-1-(5-phospho-beta-D-ribosyl)imidazole-4-carboxamide + L-glutamine = D-erythro-1-(imidazol-4-yl)glycerol 3-phosphate + 5-amino-1-(5-phospho-beta-D-ribosyl)imidazole-4-carboxamide + L-glutamate + H(+) [RHEA:24793]
Step 5 of 9: imidazole glycerol-phosphate synthase (EC 4.3.2.10); glutaminase (EC 3.5.1.2). Genes: BMIN_0787 (A0A087BPW6)
  5-[(5-phospho-1-deoxy-D-ribulos-1-ylimino)methylamino]-1-(5-phospho-beta-D-ribosyl)imidazole-4-carboxamide + L-glutamine = D-erythro-1-(imidazol-4-yl)glycerol 3-phosphate + 5-amino-1-(5-phospho-beta-D-ribosyl)imidazole-4-carboxamide + L-glutamate + H(+) [RHEA:24793]
  L-glutamine + H2O = L-glutamate + NH4(+) [RHEA:15889]
Step 6 of 9: imidazoleglycerol-phosphate dehydratase (EC 4.2.1.19). Genes: hisB (BMIN_0785, A0A087BPW4)
  D-erythro-1-(imidazol-4-yl)glycerol 3-phosphate = 3-(imidazol-4-yl)-2-oxopropyl phosphate + H2O [RHEA:11040]
Step 7 of 9: histidinol-phosphate transaminase (EC 2.6.1.9). Genes: hisC (BMIN_0093, A0A087BMF3), hisC (BMIN_0784, A0A087BPW3)
  L-histidinol phosphate + 2-oxoglutarate = 3-(imidazol-4-yl)-2-oxopropyl phosphate + L-glutamate [RHEA:23744]
Step 9 of 9: histidinol dehydrogenase (EC 1.1.1.23). Genes: hisD (BMIN_0783, A0A087BPW2)
  L-histidinol + 2 NAD(+) + H2O = L-histidine + 2 NADH + 3 H(+) [RHEA:20641]
